# Nucleocytoplasmic transport - Jatropha curcas (Barbados nut)
KEGG pathway jcu03013
Organism: Jatropha curcas (Barbados nut) (Eukaryotes > Plants > Eudicots > Spurge family)
Derived from the reference map by orthology, which does not show that the pathway is active here.
Class: Genetic Information Processing > Translation

The exchange of molecules between the nucleus and cytoplasm is mediated through nuclear pore complexes (NPCs) embedded in the nuclear envelope. The NPC is composed of highly conserved, distinct structural modules: the inner pore ring, the cytoplasmic and nuclear rings as well as the cytoplasmic filaments and the nuclear basket. Nuclear transport receptors (e.g. importins and exportins) mediate translocation of cargos through the NPC. Cargo proteins harbouring a nuclear export signal (NES) bind to exportins and Ran-GTP to form an export complex in the nucleoplasm. Nuclear export of bulk mRNA is provided by the non-karyopherin transport proteins TAP-p15 in a Ran-GTP-independent manner. Several EJC factors are known to function in mRNA export.

## Genes
105643389: aladin isoform X1 [K14320]
105643716: zinc finger CCCH domain-containing protein 16 isoform X2 [K14321]
GLE1 (105644675): protein GLE1 isoform X1 [K18723]
LOS4 (105642304): DEAD-box ATP-dependent RNA helicase 38 [K18655; EC 5.6.2.7]
RAE1 (105630341): LOW QUALITY PROTEIN: protein RAE1 [K14298]
SAR3 (105630339): nuclear pore complex protein NUP96 isoform X1 [K14297]
105645557: nuclear pore complex protein NUP98A isoform X1 [K14297]
105641002: nuclear pore complex protein NUP214 [K14317]
MOS7 (105646334): nuclear pore complex protein NUP88 [K14318]
RANGAP2 (105631951): RAN GTPase-activating protein 2 [K14319]
RANGAP1 (105649995): RAN GTPase-activating protein 1 [K14319]
SCE1 (105639748): SUMO-conjugating enzyme SCE1 [K10577]
SAR1 (105635903): nuclear pore complex protein NUP160 isoform X1 [K14303]
105638205: nuclear pore complex protein NUP85 [K14304]
105628400: protein transport protein SEC13 homolog B [K14004]
105631556: protein transport protein SEC13 homolog B [K14004]
105631364: LOW QUALITY PROTEIN: nuclear pore complex protein NUP107 [K14301]
105641494: nuclear pore complex protein NUP133 isoform X1 [K14300]
SEH1H (105645695): protein SEH1 [K14299]
105633561: nuclear pore complex protein NUP43 [K14305]
EMB2766 (105630579): nuclear pore complex protein NUP62 [K14306]
105639643: nuclear pore complex protein NUP58 [K14307]
105644794: nuclear pore complex protein NUP54 [K14308]
EMB3142 (105639358): nuclear pore complex protein NUP205 isoform X1 [K14310]
105643779: uncharacterized protein LOC105643779 [K14311]
NUP155 (105634120): nuclear pore complex protein NUP155 [K14312]
105630329: nuclear pore complex protein NUP93A isoform X1 [K14309]
105631560: nuclear pore complex protein NUP35 [K14313]
105646857: uncharacterized protein LOC105646857 [K14315]
EMB3012 (105633954): nuclear pore complex protein GP210 [K14314]
105646820: transmembrane protein 33 homolog [K20724]
NUA (105634597): nuclear-pore anchor [K09291]
105645887: nucleoporin NUP152 isoform X1 [K14295]
105643500: importin subunit alpha-2 isoform X1 [K15042]
105643571: importin subunit alpha-4 [K15042]
105647451: importin subunit alpha-2 [K15042]
105647413: importin subunit alpha-4 isoform X1 [K15042]
105642189: importin subunit alpha-9 [K15042]
105642588: importin subunit alpha [K15042]
105629337: importin subunit beta-1 [K14293]
105629338: importin subunit beta-1 [K14293]
105648108: importin subunit beta-1 [K14293]
105638511: transportin-1 [K18752]
105630256: transportin MOS14 isoform X4 [K15436]
MOS14 (105640459): transportin MOS14 [K15436]
105646465: importin-4 [K20221]
EMB2734 (105630016): importin-5 [K20222]
105632615: importin-5 [K20222]
105645467: importin subunit beta-3 isoform X1 [K20222]
105629308: importin beta-like SAD2 [K20223]
105641940: importin-9 [K20224]
105640199: snurportin-1 [K13151]
105649014: LOW QUALITY PROTEIN: protein EXPORTIN 1A [K14290]
105642834: exportin-2 [K18423]
PSD (105631387): exportin-T [K14288]
105647741: exportin-4 [K25203]
105647628: protein HASTY 1 [K14289]
105631289: exportin-7 [K18460]
105639313: GTP-binding nuclear protein Ran1A [K07936]
105637667: GTP-binding nuclear protein Ran-3 [K07936]
105642186: LOW QUALITY PROTEIN: elongation factor 1-alpha [K03231]
105638175: uncharacterized protein LOC105638175 isoform X1 [K14291]
ABH1 (105648321): nuclear cap-binding protein subunit 1 [K12882]
CBP20 (105646896): nuclear cap-binding protein subunit 2 [K12883]
NMD3 (105645459): 60S ribosomal export protein NMD3 [K07562]
Y14 (105648305): RNA-binding protein Y14 [K12876]
MAGO (105643230): protein mago nashi homolog [K12877]
EIF4A-III (105628920): eukaryotic initiation factor 4A-3 [K13025; EC 5.6.2.7]
105627963: apoptotic chromatin condensation inducer in the nucleus [K12875]
SAP18 (105643078): histone deacetylase complex subunit SAP18 [K14324]
105645899: histone deacetylase complex subunit SAP18 isoform X1 [K14324]
SR45 (105646209): serine/arginine-rich splicing factor SR45 isoform X1 [K14325]
105628779: pinin [K13114]
105628230: LOW QUALITY PROTEIN: THO complex subunit 4A [K12881]
LBA1 (105636460): regulator of nonsense transcripts 1 homolog [K14326; EC 5.6.2.5, 5.6.2.3]
105635232: regulator of nonsense transcripts UPF2 [K14327]
105635129: regulator of nonsense transcripts UPF3 isoform X1 [K14328]
105629679: regulator of nonsense transcripts UPF3 isoform X3 [K14328]
105637649: DEAD-box ATP-dependent RNA helicase 15 isoform X1 [K12812; EC 5.6.2.7]
105634868: DEAD-box ATP-dependent RNA helicase 15 isoform X1 [K12812; EC 5.6.2.7]
105629923: serine/arginine repetitive matrix protein 1 isoform X1 [K13171]
PYM (105628787): partner of Y14 and mago [K14294]
THO1 (105631259): THO complex subunit 1 [K12878]
THO2 (105634157): THO complex subunit 2 [K12879]
105633637: THO complex subunit 5B isoform X1 [K13174]
THO7 (105632458): THO complex subunit 7A [K13176]
TEX1 (105629302): THO complex subunit 3 isoform X1 [K12880]

## Related pathways
mRNA surveillance pathway
